Organism: Hydromonas duriensis. Proteins placed by automatic annotation (unreviewed entries).

Member: acyl phosphate:glycerol-3-phosphate acyltransferase (EC 2.3.1.275). Genes: plsY (DFR44_11529, A0A4V3DJP5)
  an acyl phosphate + sn-glycerol 3-phosphate = a 1-acyl-sn-glycero-3-phosphate + phosphate [RHEA:34075]
Member: phosphate acyltransferase (EC 2.3.1.274). Genes: plsX (DFR44_11231, A0A4R6Y776)
  a fatty acyl-[ACP] + phosphate = an acyl phosphate + holo-[ACP] [RHEA:42292]

Pathway: phospholipid metabolism (lipid metabolism) in Hydromonas duriensis.
